Chloroalkane and chloroalkene degradation - Cronobacter sakazakii ES15
KEGG pathway csk00625
Organism: Cronobacter sakazakii ES15 (Prokaryotes > Bacteria > Enterobacteria > Cronobacter)
Derived from the reference map by orthology, which does not show that the pathway is active here.
Class: Metabolism > Xenobiotics biodegradation and metabolism

Reactions:
  trans-3-Chloro-2-propene-1-ol => trans-3-Chloroallyl aldehyde. trans-3-Chloro-2-propene-1-ol + NAD+ <=> trans-3-Chloroallyl aldehyde + NADH + H+ (R05233, EC 1.1.1.1). Catalysed by S-(hydroxymethyl)glutathione dehydrogenase / alcohol dehydrogenase: frmA (ES15_1892); acetaldehyde dehydrogenase / alcohol dehydrogenase: adhE (ES15_1765); alcohol dehydrogenase, propanol-preferring: adhP (ES15_1866); alcohol dehydrogenase: yiaY (ES15_3786).
  cis-3-Chloro-2-propene-1-ol => cis-3-Chloroallyl aldehyde. cis-3-Chloro-2-propene-1-ol + NAD+ <=> cis-3-Chloroallyl aldehyde + NADH + H+ (R05234, EC 1.1.1.1). Catalysed by S-(hydroxymethyl)glutathione dehydrogenase / alcohol dehydrogenase: frmA; acetaldehyde dehydrogenase / alcohol dehydrogenase: adhE; alcohol dehydrogenase, propanol-preferring: adhP; alcohol dehydrogenase: yiaY.
